A KEGG organism pathway
Organism: Leptolyngbya sp. NIES-3755 (Prokaryotes > Bacteria > Cyanobacteriota > Leptolyngbya)
The steps and any description are KEGG's general ones. This genome's genes are matched to them by orthology.

Reactions
* (Indol-3-yl)acetamide => Indole-3-acetate. (Indol-3-yl)acetamide + H2O <=> Indole-3-acetate + Ammonia (R03096, EC 3.5.1.4). Catalysed by amidase: LEP3755_42340, LEP3755_04070.
* 3-Indoleacetonitrile => Indole-3-acetate. 3-Indoleacetonitrile + 2 H2O <=> Indole-3-acetate + Ammonia (R03093, EC 3.5.5.1). Catalysed by nitrilase: LEP3755_02220.
* 2-Oxoadipate => Glutaryl-CoA. 2-Oxoadipate + CoA + NAD+ <=> Glutaryl-CoA + CO2 + NADH + H+ (R01933, EC 1.2.1.-). Catalysed by dihydrolipoyl dehydrogenase: LEP3755_57100.

Name of this pathway: Tryptophan metabolism - Leptolyngbya sp. NIES-3755
KEGG pathway len00380
Class: Metabolism > Amino acid metabolism
